Organism: Brassica oleracea
Source: MapMan bin assignment (PLAZA 5.0)

S-enantiomer (10):
BolC9t59703H, BolC9t54263H, BolC3t12908H, BolC3t12910H, BolC3t12909H, BolC7t45057H, BolC1t01984H, BolC9t59702H, BolC3t12911H, BolC7t45892H

R-enantiomer (5):
BolC9t56145H, BolC3t15959H, BolC1t01540H, BolC7t45639H, BolC6t36016H

MapMan bin: Redox homeostasis > thiol-based redox regulation > methionine sulfoxide reductase activities
Identifier: 10.4.4
Parent bin: Redox homeostasis > thiol-based redox regulation
Child terms with annotated genes: Redox homeostasis > thiol-based redox regulation > methionine sulfoxide reductase activities > methionine S-enantiomer sulfoxide reductase (MsrA) (10); Redox homeostasis > thiol-based redox regulation > methionine sulfoxide reductase activities > methionine R-enantiomer sulfoxide reductase (MsrB) (5)
